# PPAR signaling pathway - Podarcis muralis (common wall lizard)
KEGG pathway pmua03320
Organism: Podarcis muralis (common wall lizard) (Eukaryotes > Animals > Reptiles > Squamata)
The steps and any description are KEGG's general ones. This genome's genes are matched to them by orthology.
Class: Organismal Systems > Endocrine system

[Interactions and regulation (reference wiring, genes placed by orthology)]
  Leukotriene B4/8(S)-HETE activates PPARA by phosphorylation.
  9-cis-Retinoic acid activates RXRA/RXRB/RXRG by phosphorylation.
  The complex of PPARA + RXRA/RXRB/RXRG induces expression of HMGCS2/HMGCS1, APOA1, APOA2, APOC3, APOA5, PLTP, ME1/ME3, SCD/SCD5, 114600538 [FADS2], CYP7A1, 114607583 [CYP8B1] group (114607583 [CYP8B1], 114607705 [CYP8B1], 114607796 [CYP8B1], 114607915 [CYP8B1]), NR1H3, DBI/114597955 [DBI], FABP1, SLC27A4/SLC27A1, LPL, ACSL4 group (ACSL4, ACSL6, ACSL5, ACSL3, ACSL1, ACSBG1, ACSBG2), EHHADH, ACAA1, SCP2, ACOX1/ACOX3/ACOX2, CPT1C/CPT1A/CPT1B, CPT2/114606227 [CPT2], ACADM and ANGPTL4.
  RXRA/RXRB/RXRG induces expression of FABP3, CPT1C/CPT1A/CPT1B, ACADL, LPL, ACOX1/ACOX3/ACOX2, ANGPTL4, ILK, PDPK1 and UBC.
  9(S)-HODE/13(S)-HODE activates PPARG by phosphorylation.
  The complex of PPARG + RXRA/RXRB/RXRG induces expression of SCD/SCD5, NR1H3, CYP27A1, SLC27A4/SLC27A1, CD36, LPL, ACSL4 group, CPT1C/CPT1A/CPT1B, ANGPTL4, PLIN1/PLIN2, 114600471 [FABP4], ADIPOQ, SORBS1, 114595663 [MMP1], PCK2/PCK1, 114606718 [AQP7] and GK.

[Genes]
  ME1 (114593907): NADP-dependent malic enzyme isoform X1 [K00029; EC 1.1.1.40]
  ME3 (114595605): NADP-dependent malic enzyme, mitochondrial isoform X1 [K00029; EC 1.1.1.40]
  ACOX1 (114590631): peroxisomal acyl-coenzyme A oxidase 1 isoform X1 [K00232; EC 1.3.3.6]
  ACOX3 (114603795): peroxisomal acyl-coenzyme A oxidase 3 isoform X1 [K00232; EC 1.3.3.6]
  ACADM (114598843): medium-chain specific acyl-CoA dehydrogenase, mitochondrial [K00249; EC 1.3.8.7]
  ACADL (114583593): long-chain specific acyl-CoA dehydrogenase, mitochondrial [K00255; EC 1.3.8.8]
  CYP27A1 (114603027): sterol 26-hydroxylase, mitochondrial isoform X1 [K00488; EC 1.14.15.15]
  CYP7A1 (114600583): cholesterol 7-alpha-monooxygenase [K00489; EC 1.14.14.23]
  SCD (114596999): acyl-CoA desaturase [K00507; EC 1.14.19.1]
  SCD5 (114604141): stearoyl-CoA desaturase 5 [K00507; EC 1.14.19.1]
  GK (114596195): glycerol kinase isoform X1 [K00864; EC 2.7.1.30]
  LPL (114587743): lipoprotein lipase [K01059; EC 3.1.1.34]
  114595663: interstitial collagenase-like [K01388; EC 3.4.24.7]
  PCK2 (114582644): phosphoenolpyruvate carboxykinase [GTP], mitochondrial [K01596; EC 4.1.1.32]
  PCK1 (114599675): phosphoenolpyruvate carboxykinase, cytosolic [GTP] [K01596; EC 4.1.1.32]
  HMGCS2 (114598481): hydroxymethylglutaryl-CoA synthase, mitochondrial [K01641; EC 2.3.3.10]
  HMGCS1 (114606128): hydroxymethylglutaryl-CoA synthase, cytoplasmic isoform X1 [K01641; EC 2.3.3.10]
  ACSL4 (114588791): long-chain-fatty-acid--CoA ligase 4 isoform X1 [K01897; EC 6.2.1.3]
  ACSL6 (114591259): long-chain-fatty-acid--CoA ligase 6 isoform X1 [K01897; EC 6.2.1.3]
  ACSL5 (114597480): long-chain-fatty-acid--CoA ligase 5 [K01897; EC 6.2.1.3]
  ACSL3 (114597795): long-chain-fatty-acid--CoA ligase 3 [K01897; EC 6.2.1.3]
  ACSL1 (114604670): long-chain-fatty-acid--CoA ligase 1 [K01897; EC 6.2.1.3]
  SORBS1 (114596986): sorbin and SH3 domain containing protein 1 [K06086]
  CD36 (114605652): platelet glycoprotein 4 isoform X1 [K06259]
  ILK (114595166): integrin-linked protein kinase [K06272; EC 2.7.11.1]
  PDPK1 (114584125): 3-phosphoinositide-dependent protein kinase 1 isoform X1 [K06276; EC 2.7.11.1]
  PPARA (114596855): peroxisome proliferator-activated receptor alpha [K07294]
  ADIPOQ (114597761): adiponectin [K07296]
  114607583: 5-beta-cholestane-3-alpha,7-alpha-diol 12-alpha-hydroxylase-like [K07431; EC 1.14.14.139]
  114607705: 7-alpha-hydroxycholest-4-en-3-one 12-alpha-hydroxylase-like [K07431; EC 1.14.14.139]
  114607796: 7-alpha-hydroxycholest-4-en-3-one 12-alpha-hydroxylase-like [K07431; EC 1.14.14.139]
  114607915: 5-beta-cholestane-3-alpha,7-alpha-diol 12-alpha-hydroxylase-like [K07431; EC 1.14.14.139]
  ACAA1 (114606975): LOW QUALITY PROTEIN: 3-ketoacyl-CoA thiolase, peroxisomal [K07513; EC 2.3.1.16]
  EHHADH (114597690): peroxisomal bifunctional enzyme [K07514; EC 4.2.1.17, 1.1.1.35, 5.3.3.8]
  RXRA (114588779): retinoid X receptor alpha [K08524]
  RXRB (114592592): retinoid X receptor beta [K08525]
  RXRG (114598410): retinoid X receptor gamma [K08526]
  PPARG (114591638): peroxisome proliferator-activated receptor gamma [K08530]
  NR1H3 (114595776): liver X receptor alpha [K08536]
  SLC27A4 (114589143): solute carrier family 27 (fatty acid transporter), member 1/4 [K08745; EC 6.2.1.-]
  SLC27A1 (114592866): solute carrier family 27 (fatty acid transporter), member 1/4 [K08745; EC 6.2.1.-]
  114582000: very long-chain acyl-CoA synthetase-like [K08746; EC 6.2.1.-, 6.2.1.3]
  114582183: very long-chain acyl-CoA synthetase-like [K08746; EC 6.2.1.-, 6.2.1.3]
  SLC27A2 (114584624): very long-chain acyl-CoA synthetase [K08746; EC 6.2.1.-, 6.2.1.3]
  SLC27A6 (114606854): solute carrier family 27 (fatty acid transporter), member 6 [K08749]
  FABP1 (114582754): fatty acid-binding protein 1, liver [K08750]
  FABP3 (114603619): fatty acid-binding protein 3, muscle and heart [K08752]
  114600471: fatty acid-binding protein 4, adipocyte [K08753]
  FABP5 (114600472): fatty acid-binding protein 5, epidermal [K08754]
  FABP6 (114592730): fatty acid-binding protein 6, ileal (gastrotropin) [K08755]
  FABP7 (114594105): fatty acid-binding protein 7, brain [K08756]
  APOA1 (114585628): apolipoprotein A-I [K08757]
  APOA2 (114586484): apolipoprotein A-II [K08758]
  APOC3 (114585629): apolipoprotein C-III [K08759]
  PLTP (114599890): phospholipid transfer protein [K08761]
  114597955: diazepam-binding inhibitor (GABA receptor modulator, acyl-CoA-binding protein) [K08762]
  DBI (114604253): diazepam-binding inhibitor (GABA receptor modulator, acyl-CoA-binding protein) [K08762]
  SCP2 (114598987): non-specific lipid-transfer protein [K08764; EC 2.3.1.176]
  CPT1C (114581588): LOW QUALITY PROTEIN: carnitine O-palmitoyltransferase 1, brain isoform [K08765; EC 2.3.1.21]
  CPT1A (114600127): carnitine O-palmitoyltransferase 1, liver isoform isoform X1 [K08765; EC 2.3.1.21]
  CPT2 (114598982): carnitine O-palmitoyltransferase 2, mitochondrial isoform X1 [K08766; EC 2.3.1.21]
  114606227: carnitine O-palmitoyltransferase 2, mitochondrial-like isoform X1 [K08766; EC 2.3.1.21]
  ANGPTL4 (114588475): angiopoietin-like 4 [K08767]
  PLIN1 (114584844): perilipin-1 [K08768]
  UBC (114585290): ubiquitin B/C [K08770]
  UBC (114587233): ubiquitin B/C [K08770]
  114606718: aquaporin-7-like [K08771]
  APOA5 (114585450): apolipoprotein A-V isoform X1 [K09025]
  ACOX2 (114591888): peroxisomal acyl-coenzyme A oxidase 2 [K10214; EC 1.17.99.3]
  114600538: acyl-CoA 6-desaturase-like [K10226; EC 1.14.19.3]
  ACSBG1 (114584577): long-chain-fatty-acid--CoA ligase ACSBG1 isoform X1 [K15013; EC 6.2.1.3]
  ACSBG2 (114588358): long-chain-fatty-acid--CoA ligase ACSBG2 isoform X1 [K15013; EC 6.2.1.3]
  PLIN2 (114587591): perilipin-2 [K17284]
  CPT1B (114605362): LOW QUALITY PROTEIN: carnitine O-palmitoyltransferase 1, muscle isoform [K19523; EC 2.3.1.21]
